5-phospho-alpha-D-ribose 1-diphosphate biosynthesis in Idiomarina aquatica

Class: Metabolic intermediate biosynthesis. Proteins placed by automatic annotation (unreviewed entries).

Sub-pathway: 5-phospho-alpha-D-ribose 1-diphosphate from D-ribose 5-phosphate (route I)
Step 1 of 1: ribose-phosphate diphosphokinase (EC 2.7.6.1). Genes: prs (DEU29_104161, A0A4R6PQ32)
  D-ribose 5-phosphate + ATP = 5-phospho-alpha-D-ribose 1-diphosphate + AMP + H(+) [RHEA:15609]

Not placed at a step:
Member: phosphopentomutase (EC 5.4.2.7). Genes: deoB (DEU29_11610, A0A4R6NZD2)
  alpha-D-ribose 1-phosphate = D-ribose 5-phosphate [RHEA:18793]
  2-deoxy-alpha-D-ribose 1-phosphate = 2-deoxy-D-ribose 5-phosphate [RHEA:27658]
